MapMan bin: Vesicle trafficking > post-Golgi trafficking > target membrane fusion > membrane fusion complexes
Species: Oropetium thomaeum
Database: MapMan bin assignment (PLAZA 5.0)
Identifier: 22.3.5.1
Parent bin: Vesicle trafficking > post-Golgi trafficking > target membrane fusion
Child terms with annotated genes: Vesicle trafficking > post-Golgi trafficking > target membrane fusion > membrane fusion complexes > Qa-type SNARE components (15); Vesicle trafficking > post-Golgi trafficking > target membrane fusion > membrane fusion complexes > Qb-type SNARE components (14); Vesicle trafficking > post-Golgi trafficking > target membrane fusion > membrane fusion complexes > Qbc-type SNARE components (3); Vesicle trafficking > post-Golgi trafficking > target membrane fusion > membrane fusion complexes > Qc-type SNARE components (10); Vesicle trafficking > post-Golgi trafficking > target membrane fusion > membrane fusion complexes > R-type SNARE longin components (11); Vesicle trafficking > post-Golgi trafficking > target membrane fusion > membrane fusion complexes > non-SNARE-type phytolongin (1)

Vesicle trafficking > post-Golgi trafficking > target membrane fusion > membrane fusion complexes > Qa-type SNARE components (15):
Ot_Chr10_g16935 Ot_Chr10_g24126 Ot_Chr1_g18883 Ot_Chr1_g19323 Ot_Chr2_g10757 Ot_Chr2_g15870 Ot_Chr2_gn32872 Ot_Chr3_g07297 Ot_Chr3_g09734 Ot_Chr4_g07487 Ot_Chr4_g07799 Ot_Chr5_gn36073 Ot_Chr6_g12187 Ot_Chr7_g09522 Ot_Chr7_g13513

Vesicle trafficking > post-Golgi trafficking > target membrane fusion > membrane fusion complexes > Qb-type SNARE components (14):
Ot_Chr1_g14235 Ot_Chr2_g06079 Ot_Chr2_gn32190 Ot_Chr2_gn33228 Ot_Chr3_g25742 Ot_Chr3_gn33694 Ot_Chr3_gn33695 Ot_Chr4_g08298 Ot_Chr4_gn34956 Ot_Chr6_gn36868 Ot_Chr7_g10417 Ot_Chr9_gn39338 Ot_Un198_gn40745 Ot_Un1_g16383

Vesicle trafficking > post-Golgi trafficking > target membrane fusion > membrane fusion complexes > Qbc-type SNARE components (3):
Ot_Chr1_g11335, Ot_Chr4_g00488, Ot_Chr1_g11090

Vesicle trafficking > post-Golgi trafficking > target membrane fusion > membrane fusion complexes > Qc-type SNARE components (10):
Ot_Chr1_g04680, Ot_Chr2_gn33083, Ot_Chr3_g10019, Ot_Chr4_g00322, Ot_Chr4_g22550, Ot_Chr5_gn36246, Ot_Chr6_g08954, Ot_Chr7_g16640, Ot_Chr9_g14452, Ot_Chr9_gn39680

Vesicle trafficking > post-Golgi trafficking > target membrane fusion > membrane fusion complexes > R-type SNARE longin components (11):
Ot_Chr10_g26037, Ot_Chr1_g04549, Ot_Chr2_g17368, Ot_Chr3_gn34258, Ot_Chr4_g00182, Ot_Chr4_g07833, Ot_Chr4_g07905, Ot_Chr7_g23115, Ot_Chr7_g24429, Ot_Chr9_g14478, Ot_Un89_g13627

Vesicle trafficking > post-Golgi trafficking > target membrane fusion > membrane fusion complexes > non-SNARE-type phytolongin (1):
Ot_Chr9_g13699
